Organism: Acaromyces ingoldii. Proteins placed by automatic annotation (unreviewed entries).

Sub-pathway: L-tryptophan from chorismate
Step 4 of 5: indole-3-glycerol-phosphate synthase (EC 4.1.1.48); phosphoribosylanthranilate isomerase (EC 5.3.1.24); anthranilate synthase (EC 4.1.3.27). Genes: FA10DRAFT_266652 (A0A316YL90)
  1-(2-carboxyphenylamino)-1-deoxy-D-ribulose 5-phosphate + H(+) = (1S,2R)-1-C-(indol-3-yl)glycerol 3-phosphate + CO2 + H2O [RHEA:23476]
  N-(5-phospho-beta-D-ribosyl)anthranilate = 1-(2-carboxyphenylamino)-1-deoxy-D-ribulose 5-phosphate [RHEA:21540]
  chorismate + L-glutamine = anthranilate + pyruvate + L-glutamate + H(+) [RHEA:21732]
Step 5 of 5: tryptophan synthase (EC 4.2.1.20). Genes: FA10DRAFT_299077 (A0A316YX89)
  (1S,2R)-1-C-(indol-3-yl)glycerol 3-phosphate + L-serine = D-glyceraldehyde 3-phosphate + L-tryptophan + H2O [RHEA:10532]

Pathway: L-tryptophan biosynthesis (amino-acid biosynthesis) in Acaromyces ingoldii.
